One carbon pool by folate in Arcobacter thermotolerans D2610
Subsystem of 1032071.3 (emmamglass/PATHGENN), a genome-scale metabolic model of Arcobacter thermotolerans D2610. It holds 7 reactions and 7 genes.
The model file names no subsystems; reactions are grouped by the subsystem or pathway that their identifiers have in BiGG, VMH, KEGG or MetaCyc, so a group may be only a fragment of its pathway.
The model names genes by KEGG entries, such as acre:ACRYA_1150. These are probably homologs, not this organism's own genes.

- 5-Formyltetrahydrofolate + ATP => 5-10-Methenyltetrahydrofolate + ADP + Phosphate in the cytosol. 5-Formyltetrahydrofolate Cyclo-Ligase (EC 6.3.3.2), encoded by acre:ACRYA_1150.
- 2 H+ + Tetrahydrofolate + N-Formyl-GAR <=> GAR + H2O + 5-10-Methenyltetrahydrofolate in the cytosol. N2-Formyl-N1-(5-phospho-D-ribosyl)glycinamide formyltransferase (EC 2.1.2.2), encoded by ask:EI285_09760.
- H+ + 10-Formyltetrahydrofolate <=> H2O + 5-10-Methenyltetrahydrofolate in the cytosol. Methenyltetrahydrofolate Cyclohydrolase (EC 3.5.4.9), encoded by ask:EI285_06330.
- NADPH + 5-10-Methenyltetrahydrofolate <=> NADP + 5-10-Methylenetetrahydrofolate in the cytosol. Methylenetetrahydrofolate Dehydrogenase (Nadp+) (EC 1.5.1.5), encoded by ask:EI285_06330.
- NADH + H+ + 5-10-Methylenetetrahydrofolate <=> NAD + 5-Methyltetrahydrofolate in the cytosol. 5-Methyltetrahydrofolate:Nad+ Oxidoreductase (EC 1.5.1.20), encoded by bbar:RHAL1_02630 or acre:ACRYA_1842.
- NADPH + H+ + 5-10-Methylenetetrahydrofolate <=> NADP + 5-Methyltetrahydrofolate in the cytosol. 5,10-methylenetetrahydrofolate reductase (FADH)-(NADP) (EC 1.5.1.20), encoded by bbar:RHAL1_02630 or acre:ACRYA_1842.
- L-Methionyl-tRNA + 10-Formyltetrahydrofolate <=> N-Formylmethionyl-tRNA + H+ + Tetrahydrofolate in the cytosol. 10-Formyltetrahydrofolate:L-methionyl-tRNA N-formyltransferase (EC 2.1.2.9), encoded by acre:ACRYA_1627 or esi:Exig_1926.

Genes: acre:ACRYA_1150, bbar:RHAL1_02630, acre:ACRYA_1842, ask:EI285_09760, ask:EI285_06330, acre:ACRYA_1627, esi:Exig_1926